MapMan bin: Cellular respiration > tricarboxylic acid cycle > succinate dehydrogenase complex > assembly
Species: Secale cereale
Database: MapMan bin assignment (PLAZA 5.0)
Identifier: 2.3.6.2
Parent bin: Cellular respiration > tricarboxylic acid cycle > succinate dehydrogenase complex
Child terms with annotated genes: Cellular respiration > tricarboxylic acid cycle > succinate dehydrogenase complex > assembly > flavinylation factor (SDHAF2) (1); Cellular respiration > tricarboxylic acid cycle > succinate dehydrogenase complex > assembly > assembly factor (SDHAF4) (1)

Cellular respiration > tricarboxylic acid cycle > succinate dehydrogenase complex > assembly > flavinylation factor (SDHAF2) (1):
GWHGASIY029136

Cellular respiration > tricarboxylic acid cycle > succinate dehydrogenase complex > assembly > assembly factor (SDHAF4) (1):
GWHGASIY022160
